Organism: Monilinia vaccinii-corymbosi. Proteins placed by automatic annotation (unreviewed entries).

Other members. Genes: DSL72_002449 (A0A8A3PCQ7)

Pathway: IMP biosynthesis via salvage pathway (purine metabolism) in Monilinia vaccinii-corymbosi.
